Organism: Bos indicus x Bos taurus. Proteins placed by automatic annotation (unreviewed entries).

Member: molybdopterin synthase (EC 2.8.1.12). Genes: MOCS2 (A0A4W2E0W4)
  2 [molybdopterin-synthase sulfur-carrier protein]-C-terminal-Gly-aminoethanethioate + cyclic pyranopterin phosphate + H2O = molybdopterin + 2 [molybdopterin-synthase sulfur-carrier protein]-C-terminal Gly-Gly + 2 H(+) [RHEA:26333]
Member: molybdopterin molybdotransferase (EC 2.10.1.1); molybdopterin adenylyltransferase (EC 2.7.7.75). Genes: GPHN (A0A4W2D496)
  adenylyl-molybdopterin + molybdate = Mo-molybdopterin + AMP + H(+) [RHEA:35047]
  molybdopterin + ATP + H(+) = adenylyl-molybdopterin + diphosphate [RHEA:31331]
Member: cyclic pyranopterin monophosphate synthase (EC 4.6.1.17); GTP 3',8-cyclase (EC 4.1.99.22). Genes: MOCS1 (A0A4W2C0J2)
  (8S)-3',8-cyclo-7,8-dihydroguanosine 5'-triphosphate = cyclic pyranopterin phosphate + diphosphate [RHEA:49580]
  GTP + AH2 + S-adenosyl-L-methionine = (8S)-3',8-cyclo-7,8-dihydroguanosine 5'-triphosphate + 5'-deoxyadenosine + L-methionine + A + H(+) [RHEA:49576]
Other members. Genes: GPHN (A0A4W2DP20), MOCS2 (A0A4W2HFH6)

Pathway: molybdopterin biosynthesis (cofactor biosynthesis) in Bos indicus x Bos taurus.
